Methionine biosynthesis in Woronichinia naegeliana WA131

Genome GCA_025370055.1 (Cyanobacteriota); 5 of 10 orthologous groups present.

- ThrA, Homoserine dehydrogenase (COG0460; EC 1.1.1.3): KA717_35440 (UXE64873.1, 440 aa)
  (1) L-homoserine + NAD(+) = L-aspartate 4-semialdehyde + NADH + H(+). (2) L-homoserine + NADP(+) = L-aspartate 4-semialdehyde + NADPH + H(+)
- MET2, Homoserine O-acetyltransferase (COG2021; EC 2.3.1.31): KA717_37850 (UXE61104.1, 338 aa)
  L-homoserine + acetyl-CoA = O-acetyl-L-homoserine + CoA
- MetH1, Methionine synthase I (cobalamin-dependent), methyltransferase domain (COG0646; EC 2.1.1.13): KA717_27235 (UXE59474.1, 1195 aa)
  (6S)-5-methyl-5,6,7,8-tetrahydrofolate + L-homocysteine = (6S)-5,6,7,8-tetrahydrofolate + L-methionine
- MetH2, Methionine synthase I, cobalamin-binding domain (COG1410; EC 2.1.1.13): KA717_27235 (UXE59474.1, 1195 aa)
  (6S)-5-methyl-5,6,7,8-tetrahydrofolate + L-homocysteine = (6S)-5,6,7,8-tetrahydrofolate + L-methionine
- MetK, S-adenosylmethionine synthetase (COG0192; EC 2.5.1.6): KA717_07465 (UXE62587.1, 413 aa)
  L-methionine + ATP + H2O = S-adenosyl-L-methionine + phosphate + diphosphate
Not found in this genome: MetA (COG1897), MetC (COG0626), MET17 (COG2873), MetE (COG0620), MetK2 (COG1812)
